Pathway: Inositol phosphate metabolism - Marinobacter salinisoli
KEGG pathway msan00562
Organism: Marinobacter salinisoli (Prokaryotes > Bacteria > other Gammaproteobacteria > Marinobacter)
Projected from a reference pathway through KEGG orthologs, so not all of it need apply to this organism.
Class: Metabolism > Carbohydrate metabolism

Reactions
1D-myo-Inositol 3-phosphate => myo-Inositol. 1D-myo-Inositol 3-phosphate + H2O <=> myo-Inositol + Orthophosphate (R01187, EC 3.1.3.25). Catalysed by myo-inositol-1(or 4)-monophosphatase: LPB19_01965, LPB19_12960.
Inositol 1-phosphate => myo-Inositol. Inositol 1-phosphate + H2O <=> myo-Inositol + Orthophosphate (R01185, EC 3.1.3.25). Catalysed by myo-inositol-1(or 4)-monophosphatase: LPB19_01965, LPB19_12960.
3-Oxopropanoate => Acetyl-CoA. 3-Oxopropanoate + CoA + NAD+ <=> Acetyl-CoA + CO2 + NADH + H+ (R00705, EC 1.2.1.18, 1.2.1.27). Catalysed by malonate-semialdehyde dehydrogenase (acetylating) / methylmalonate-semialdehyde dehydrogenase: LPB19_08530, LPB19_00900.
3-Oxopropanoate => Acetyl-CoA. 3-Oxopropanoate + CoA + NADP+ <=> Acetyl-CoA + CO2 + NADPH + H+ (R00706, EC 1.2.1.18). Catalysed by malonate-semialdehyde dehydrogenase (acetylating) / methylmalonate-semialdehyde dehydrogenase: LPB19_08530, LPB19_00900.
Glycerone phosphate => D-Glyceraldehyde 3-phosphate. D-Glyceraldehyde 3-phosphate <=> Glycerone phosphate (R01015, EC 5.3.1.1). Catalysed by triosephosphate isomerase (TIM): LPB19_01085.
myo-Inositol 4-phosphate => myo-Inositol. myo-Inositol 4-phosphate + H2O <=> myo-Inositol + Orthophosphate (R01186, EC 3.1.3.25). Catalysed by myo-inositol-1(or 4)-monophosphatase: LPB19_01965, LPB19_12960.
